Formaldehyde degradation in Thiorhodococcus drewsii AZ1

Class: One-carbon metabolism. Proteins placed by automatic annotation (unreviewed entries).

Sub-pathway: formate from formaldehyde (H(4)MPT route)
Step 3 of 5: methenyltetrahydromethanopterin cyclohydrolase (EC 3.5.4.27). Genes: mch (ThidrDRAFT_0565, G2DX04)
  5,10-methenyl-5,6,7,8-tetrahydromethanopterin + H2O = N(5)-formyl-5,6,7,8-tetrahydromethanopterin + H(+) [RHEA:19053]
Step 4 of 5: formylmethanofuran--tetrahydromethanopterin N-formyltransferase (EC 2.3.1.101). Genes: ffsA (ThidrDRAFT_0559, G2DWZ8)
  N-formylmethanofuran + 5,6,7,8-tetrahydromethanopterin + H(+) = N(5)-formyl-5,6,7,8-tetrahydromethanopterin + methanofuran [RHEA:18061]
